A KEGG organism pathway
Organism: Mugil cephalus (flathead mullet) (Eukaryotes > Animals > Fishes > other Teleostei)
Projected from a reference pathway through KEGG orthologs, so not all of it need apply to this organism.

[Genes]
  ube2r2 (125006319): ubiquitin-conjugating enzyme E2 R [K02207; EC 2.3.2.23]
  cdc34a (125009379): ubiquitin-conjugating enzyme E2 R [K02207; EC 2.3.2.23]
  125011439: ubiquitin-conjugating enzyme E2 R [K02207; EC 2.3.2.23]
  uba52 (125009506): ubiquitin-60S ribosomal protein L40 [K02927]
  rps27a (125018520): ubiquitin-40S ribosomal protein S27a [K02977]
  skp1 (125020944): S-phase kinase-associated protein 1 [K03094]
  traf6 (125005122): TNF receptor-associated factor 6 [K03175; EC 2.3.2.27]
  uba7 (125006847): ubiquitin-like modifier-activating enzyme 1 isoform X1 [K03178; EC 6.2.1.45]
  uba1 (125011566): ubiquitin-like modifier-activating enzyme 1 [K03178; EC 6.2.1.45]
  125024463: cullin 1 [K03347]
  anapc1 (125019113): anaphase-promoting complex subunit 1 isoform X1 [K03348]
  anapc2 (124997363): anaphase-promoting complex subunit 2 [K03349]
  cdc27 (124997726): cell division cycle protein 27 homolog [K03350]
  anapc4 (125009154): anaphase-promoting complex subunit 4 [K03351]
  anapc5 (125012810): anaphase-promoting complex subunit 5 [K03352]
  cdc16 (125017307): cell division cycle protein 16 homolog [K03353]
  anapc7 (125012530): anaphase-promoting complex subunit 7 [K03354]
  cdc23 (125021709): cell division cycle protein 23 homolog [K03355]
  anapc10 (125014886): anaphase-promoting complex subunit 10 [K03357]
  anapc11 (125000358): anaphase-promoting complex subunit 11 [K03358]
  cdc26 (124997033): anaphase-promoting complex subunit CDC26 [K03359]
  fbxw11a (125008658): F-box and WD repeat domain-containing 11-A isoform X1 [K03362]
  cdc20 (125011302): cell division cycle protein 20 homolog [K03363]
  125012932: cell division cycle protein 20 homolog B-like isoform X1 [K03363]
  125008816: cell division cycle 20-like protein 1, cofactor of APC complex [K03364]
  125010071: cell division cycle 20-like protein 1, cofactor of APC complex [K03364]
  fzr1b (125011129): fizzy-related protein homolog isoform X1 [K03364]
  rbx1 (124998308): E3 ubiquitin-protein ligase RBX1 [K03868; EC 2.3.2.32]
  125010292: cullin 3 [K03869]
  cul3b (125013429): cullin 3 [K03869]
  cul2 (124995874): cullin 2 [K03870]
  vhl (125007457): von Hippel-Lindau disease tumor supressor [K03871]
  eloca (124995939): elongin-C [K03872]
  elob (124998221): elongin-B [K03873]
  skp2 (124996351): S-phase kinase-associated protein 2 isoform X1 [K03875]
  siah1 (125014514): E3 ubiquitin-protein ligase Siah1 isoform X1 [K04506; EC 2.3.2.27]
  ube2l3a (124996349): ubiquitin-conjugating enzyme E2 L3 [K04552; EC 2.3.2.23]
  125012253: ubiquitin-conjugating enzyme E2 L3 [K04552; EC 2.3.2.23]
  ube2j2 (125007074): ubiquitin-conjugating enzyme E2 J2 [K04554; EC 2.3.2.23]
  ube2g2 (125018092): ubiquitin-conjugating enzyme E2 G2 [K04555; EC 2.3.2.23]
  prkn (125018888): E3 ubiquitin-protein ligase parkin [K04556; EC 2.3.2.31]
  ube2kb (125004566): ubiquitin-conjugating enzyme (huntingtin interacting protein 2) [K04649; EC 2.3.2.23]
  ube2ka (125008140): ubiquitin-conjugating enzyme (huntingtin interacting protein 2) [K04649; EC 2.3.2.23]
  smurf1 (124997987): E3 ubiquitin-protein ligase SMURF1 isoform X1 [K04678; EC 2.3.2.26]
  smurf2 (124998153): E3 ubiquitin-protein ligase SMURF2 [K04678; EC 2.3.2.26]
  125003825: E3 ubiquitin ligase SMURF1/2 [K04678; EC 2.3.2.26]
  socs1a (124997539): suppressor of cytokine signaling 1a [K04694]
  125004650: suppressor of cytokine signaling 1 [K04694]
  socs3a (124998109): suppressor of cytokine signaling 3a [K04696]
  socs3b (125022763): suppressor of cytokine signaling 3b [K04696]
  125005264: E3 SUMO-protein ligase PIAS1 [K04706; EC 2.3.2.-]
  pias1b (125015325): E3 SUMO-protein ligase PIAS1 [K04706; EC 2.3.2.-]
  cbl (125012993): E3 ubiquitin-protein ligase CBL [K04707; EC 2.3.2.27]
  125021255: E3 ubiquitin-protein ligase CBL [K04707; EC 2.3.2.27]
  xiap (125007958): E3 ubiquitin-protein ligase XIAP [K04725; EC 2.3.2.27]
  wwp2 (125015060): NEDD4-like E3 ubiquitin-protein ligase WWP2 [K05630; EC 2.3.2.26]
  itcha (125006506): E3 ubiquitin-protein ligase Itchy [K05632; EC 2.3.2.26]
  itchb (125022491): E3 ubiquitin-protein ligase Itchy [K05632; EC 2.3.2.26]
  124995641: NEDD4-like E3 ubiquitin-protein ligase WWP1 [K05633; EC 2.3.2.26]
  mdm2 (124999996): E3 ubiquitin-protein ligase Mdm2 [K06643; EC 2.3.2.27]
  ube2c (125006826): ubiquitin-conjugating enzyme E2 C [K06688; EC 2.3.2.23]
  125007806: ubiquitin-conjugating enzyme E2 D [K06689; EC 2.3.2.23]
  ube2d2 (125007861): ubiquitin-conjugating enzyme E2 D2 [K06689; EC 2.3.2.23]
  ube2d4 (125012047): ubiquitin-conjugating enzyme E2 D4 [K06689; EC 2.3.2.23]
  125019216: ubiquitin-conjugating enzyme E2 D [K06689; EC 2.3.2.23]
  ube2d1b (125022120): ubiquitin-conjugating enzyme E2 D1b [K06689; EC 2.3.2.23]
  125023822: ubiquitin-conjugating enzyme E2 D [K06689; EC 2.3.2.23]
  rhobtb4 (125011819): Rho-related BTB domain-containing protein 1/2 [K07868]
  125011924: Rho-related BTB domain-containing protein 1/2 [K07868]
  125000943: midline 1 [K08285; EC 2.3.2.27]
  mid1 (125018180): midline 1 [K08285; EC 2.3.2.27]
  124996465: ubiquitin B/C [K08770]
  ubb (125020826): LOW QUALITY PROTEIN: polyubiquitin-B [K08770]
  124997577: STIP1 homology and U-box containing protein 1 [K09561; EC 2.3.2.27]
  stub1 (125022094): E3 ubiquitin-protein ligase CHIP [K09561; EC 2.3.2.27]
  fbxo2 (125006925): F-box only protein 2 [K10099]
  ddb2 (125015444): DNA damage-binding protein 2 [K10140]
  cop1 (125011274): E3 ubiquitin-protein ligase RFWD2 [K10143; EC 2.3.2.27]
  rchy1 (125011638): RING finger and CHY zinc finger domain-containing protein 1 [K10144; EC 2.3.2.27]
  fbxw7 (125000585): F-box and WD-40 domain protein 7 [K10260]
  125014670: F-box and WD-40 domain protein 7 [K10260]
  fbxw8 (125011914): F-box and WD-40 domain protein 8 [K10264]
  fbxo4 (125012524): F-box protein 4 [K10291]
  si:rp71-68n21.9 (125018225): kelch-like protein 9/13 [K10447]
  klhl13 (125021127): kelch-like protein 9/13 [K10447]
  keap1b (125003832): kelch-like protein 19 [K10456]
  keap1a (125024051): kelch-like protein 19 [K10456]
  ercc8 (125011860): DNA excision repair protein ERCC-8 [K10570]
  det1 (125015560): de-etiolated-1 [K10571]
  125008129: ubiquitin-conjugating enzyme E2 A [K10573; EC 2.3.2.23]
  ube2al (125017351): ubiquitin-conjugating enzyme E2 A [K10573; EC 2.3.2.23]
  ube2b (125021157): ubiquitin-conjugating enzyme E2 B [K10574; EC 2.3.2.23]
  124996435: ubiquitin-conjugating enzyme E2 G1 [K10575; EC 2.3.2.23]
  125012453: ubiquitin-conjugating enzyme E2 G1 [K10575; EC 2.3.2.23]
  ube2h (125000161): ubiquitin-conjugating enzyme E2 H [K10576; EC 2.3.2.23]
  125014994: ubiquitin-conjugating enzyme E2 H [K10576; EC 2.3.2.23]
  124997245: ubiquitin-conjugating enzyme E2 I [K10577]
  ube2ib (125022435): ubiquitin-conjugating enzyme E2 I [K10577]
  ube2j1 (124999169): ubiquitin-conjugating enzyme E2 J1 [K10578; EC 2.3.2.23]
  ube2m (124997491): ubiquitin-conjugating enzyme E2 M [K10579; EC 2.3.2.34]
  ube2nb (124999915): ubiquitin-conjugating enzyme E2 N [K10580; EC 2.3.2.23]
  ube2na (125015349): ubiquitin-conjugating enzyme E2 N [K10580; EC 2.3.2.23]
  ube2o (125003788): ubiquitin-conjugating enzyme E2 O [K10581; EC 2.3.2.24]
  125005287: ubiquitin-conjugating enzyme E2 Q [K10582; EC 2.3.2.23]
  125014884: ubiquitin-conjugating enzyme E2 Q [K10582; EC 2.3.2.23]
  ube2ql1 (125019918): ubiquitin-conjugating enzyme E2 Q [K10582; EC 2.3.2.23]
  ube2s (125016142): ubiquitin-conjugating enzyme E2 S [K10583; EC 2.3.2.23]
  ube2z (124998179): ubiquitin-conjugating enzyme E2 Z [K10585; EC 2.3.2.23]
  birc6 (125019166): baculoviral IAP repeat-containing protein 6 isoform X1 [K10586; EC 2.3.2.23]
  125000841: ubiquitin-protein ligase E3 A [K10587; EC 2.3.2.26]
  ube3a (125009507): ubiquitin-protein ligase E3 A [K10587; EC 2.3.2.26]
  ube3b (125012128): ubiquitin-protein ligase E3 B [K10588; EC 2.3.2.26]
  ube3c (124995871): ubiquitin-protein ligase E3 C [K10589; EC 2.3.2.26]
  trip12 (125013185): E3 ubiquitin-protein ligase TRIP12 [K10590; EC 2.3.2.26]
  nedd4a (125005187): E3 ubiquitin-protein ligase NEDD4 [K10591; EC 2.3.2.26]
  huwe1 (124996033): E3 ubiquitin-protein ligase HUWE1 isoform X1 [K10592; EC 2.3.2.26]
  ubr5 (125016596): E3 ubiquitin-protein ligase EDD1 [K10593; EC 2.3.2.26]
  herc2 (125009047): E3 ubiquitin-protein ligase HERC2 isoform X1 [K10595; EC 2.3.2.26]
  ube4a (125013821): ubiquitin conjugation factor E4 A [K10596; EC 2.3.2.27]
  ube4b (125004585): ubiquitin conjugation factor E4 B isoform X1 [K10597; EC 2.3.2.27]
  ppil2 (125012639): peptidyl-prolyl cis-trans isomerase-like 2 [K10598; EC 5.2.1.8]
  prpf19 (125008486): pre-mRNA-processing factor 19 [K10599; EC 2.3.2.27]
  ubox5 (125011599): U-box domain-containing protein 5 [K10600; EC 2.3.2.27]
  syvn1 (125008153): E3 ubiquitin-protein ligase synoviolin [K10601; EC 2.3.2.27]
  125016272: E3 ubiquitin-protein ligase NHLRC1 [K10602; EC 2.3.2.27]
  aire (125010875): autoimmune regulator isoform X1 [K10603]
  mgrn1b (124997601): E3 ubiquitin-protein ligase MGRN1 [K10604; EC 2.3.2.27]
  125023060: breast cancer type 1 susceptibility protein homolog [K10605; EC 2.3.2.27]
  fancl (125019229): E3 ubiquitin-protein ligase FANCL [K10606; EC 2.3.2.27]
  trim32 (124996431): tripartite motif-containing protein 32 [K10607; EC 2.3.2.27]
  trim37 (125020840): tripartite motif-containing protein 37 [K10608; EC 2.3.2.27]
  cul4a (125005143): cullin-4A [K10609]
  cul4b (125008591): cullin-4B [K10609]
  ddb1 (125005206): DNA damage-binding protein 1 [K10610]
  rnf7 (125014069): RING-box protein 2 [K10611]
  125013131: cullin 5 [K10612]
  cul5b (125021589): cullin 5 [K10612]
  herc3 (125004542): probable E3 ubiquitin-protein ligase HERC3 isoform X1 [K10614; EC 2.3.2.26]
  herc4 (125018770): E3 ubiquitin-protein ligase HERC4 [K10615; EC 2.3.2.26]
  sae1 (125014102): ubiquitin-like 1-activating enzyme E1 A [K10684; EC 6.2.1.45]
  uba2 (125014993): ubiquitin-like 1-activating enzyme E1 B [K10685; EC 6.2.1.45]
  125005552: NEDD8-activating enzyme E1 [K10686; EC 6.2.1.64]
  uba3 (125007431): NEDD8-activating enzyme E1 [K10686; EC 6.2.1.64]
  ube2f (125017582): ubiquitin-conjugating enzyme E2 F [K10687; EC 2.3.2.34]
  ube2wb (124995513): ubiquitin-conjugating enzyme E2 W [K10688; EC 2.3.2.23, 2.3.2.25]
  uba6 (125004547): ubiquitin-activating enzyme E1-like protein 2 [K10699; EC 6.2.1.45]
  anapc13 (125014314): anaphase-promoting complex subunit 13 [K12456]
  nedd4l (124996466): E3 ubiquitin-protein ligase NEDD4-like [K13305; EC 2.3.2.26]
  birc2 (125021342): baculoviral IAP repeat-containing protein 2 [K16060]
  birc7 (125023906): baculoviral IAP repeat-containing protein 7 isoform X1 [K16061]
  pias2 (125012538): E3 SUMO-protein ligase PIAS2 [K16063; EC 2.3.2.-]
  pias4a (125009748): E3 SUMO-protein ligase PIAS4 [K16065; EC 2.3.2.27]
  ube2e2 (125016227): ubiquitin-conjugating enzyme E2 E [K20217; EC 2.3.2.23]
  125016228: ubiquitin-conjugating enzyme E2 E [K20217; EC 2.3.2.23]
  ube2e1 (125019600): ubiquitin-conjugating enzyme E2 E [K20217; EC 2.3.2.23]
  125020251: ubiquitin-conjugating enzyme E2 E [K20217; EC 2.3.2.23]
  cblc (125016530): E3 ubiquitin-protein ligase CBL-C [K22518; EC 2.3.2.27]
  anapc15 (125013391): anaphase-promoting complex subunit 15 isoform X1 [K25228]
  anapc16 (125022600): anaphase-promoting complex subunit 16 [K25229]

The pathway described above: Ubiquitin mediated proteolysis - Mugil cephalus (flathead mullet)
KEGG pathway mcep04120
Class: Genetic Information Processing > Folding, sorting and degradation
